# Valine, leucine and isoleucine degradation - Selenomonas timonae
KEGG pathway stim00280
Organism: Selenomonas timonae (Prokaryotes > Bacteria > other Bacillota > Selenomonas)
Projected from a reference pathway through KEGG orthologs, so not all of it need apply to this organism.
Only part of this genome's gene assignments is listed here.
Class: Metabolism > Amino acid metabolism

## Propanoyl-CoA metabolism, propanoyl-CoA => succinyl-CoA (module M00741, partly present)
1) Propanoyl-CoA => (S)-Methylmalonyl-CoA. Reaction R01859.
2) (S)-Methylmalonyl-CoA <=> (R)-Methylmalonyl-CoA. (R)-Methylmalonyl-CoA <=> (S)-Methylmalonyl-CoA (R02765, EC 5.1.99.1). Catalysed by methylmalonyl-CoA/ethylmalonyl-CoA epimerase: mce (H1B31_04520).
3) (R)-Methylmalonyl-CoA <=> Succinyl-CoA (R00833, EC 5.4.99.2). Catalysed by methylmalonyl-CoA mutase: H1B31_03900; methylmalonyl-CoA mutase, N-terminal domain: H1B31_04505; methylmalonyl-CoA mutase, C-terminal domain: H1B31_04510.
